Glycolysis in Haloferax elongans ATCC BAA-1513

Class: Carbohydrate degradation. Proteins placed by automatic annotation (unreviewed entries).

Sub-pathway: D-glyceraldehyde 3-phosphate and glycerone phosphate from D-glucose
Step 2 of 4: glucose-6-phosphate isomerase (EC 5.3.1.9). Genes: pgi (C453_17429, M0HBE3)
  alpha-D-glucose 6-phosphate = beta-D-fructose 6-phosphate [RHEA:11816]

Sub-pathway: D-glyceraldehyde 3-phosphate from glycerone phosphate
Step 1 of 1: triose-phosphate isomerase (EC 5.3.1.1). Genes: tpiA (C453_08888, M0HS29)
  D-glyceraldehyde 3-phosphate = dihydroxyacetone phosphate [RHEA:18585]

Sub-pathway: pyruvate from D-glyceraldehyde 3-phosphate
Step 1 of 5: glyceraldehyde-3-phosphate dehydrogenase (phosphorylating) (EC 1.2.1.12); glyceraldehyde-3-phosphate dehydrogenase (NAD(P)(+)) (phosphorylating) (EC 1.2.1.59). Genes: gap (C453_04584, M0HT06)
  D-glyceraldehyde 3-phosphate + phosphate + NAD(+) = (2R)-3-phospho-glyceroyl phosphate + NADH + H(+) [RHEA:10300]
  D-glyceraldehyde 3-phosphate + phosphate + NADP(+) = (2R)-3-phospho-glyceroyl phosphate + NADPH + H(+) [RHEA:10296]
Step 2 of 5: phosphoglycerate kinase (EC 2.7.2.3). Genes: pgk (C453_04594, M0HV28)
  (2R)-3-phosphoglycerate + ATP = (2R)-3-phospho-glyceroyl phosphate + ADP [RHEA:14801]
Step 3 of 5: phosphoglycerate mutase (2,3-diphosphoglycerate-dependent) (EC 5.4.2.11); phosphoglycerate mutase (2,3-diphosphoglycerate-independent) (EC 5.4.2.12). Genes: gpmI (C453_15538, M0HDC0)
  (2R)-2-phosphoglycerate = (2R)-3-phosphoglycerate [RHEA:15901]
Step 4 of 5: phosphopyruvate hydratase (EC 4.2.1.11). Genes: eno (C453_13746, M0HH16)
  (2R)-2-phosphoglycerate = phosphoenolpyruvate + H2O [RHEA:10164]
Step 5 of 5: pyruvate kinase (EC 2.7.1.40). Genes: C453_06184 (M0HUA5)
  pyruvate + ATP = phosphoenolpyruvate + ADP + H(+) [RHEA:18157]
